Glyoxylate cycle in Epibacterium ulvae

Class: Carbohydrate metabolism. Proteins placed by automatic annotation (unreviewed entries).

Sub-pathway: (S)-malate from isocitrate
Step 2 of 2: malate synthase (EC 2.3.3.9). Genes: glcB (SAMN04488118_11183, A0A1G5RAG2)
  glyoxylate + acetyl-CoA + H2O = (S)-malate + CoA + H(+) [RHEA:18181]
